Starch and sucrose metabolism - Lentibacillus sp. CBA3610
KEGG pathway lex00500
Organism: Lentibacillus sp. CBA3610 (Prokaryotes > Bacteria > Bacilli > Lentibacillus)
The steps and any description are KEGG's general ones. This genome's genes are matched to them by orthology.
Only part of this genome's gene assignments is listed here.
Class: Metabolism > Carbohydrate metabolism

Reactions
* D-Glucose 1-phosphate => UDP-glucose. UTP + D-Glucose 1-phosphate <=> Diphosphate + UDP-glucose (R00289, EC 2.7.7.9). Catalysed by UTP--glucose-1-phosphate uridylyltransferase: galU (Len3610_12545), galU (Len3610_13305).
* 6-Phospho-beta-D-glucosyl-(1,4)-D-glucose => D-Glucose 6-phosphate + D-Glucose. 6-Phospho-beta-D-glucosyl-(1,4)-D-glucose + H2O <=> D-Glucose + D-Glucose 6-phosphate (R00839, EC 3.2.1.86). Catalysed by 6-phospho-beta-glucosidase: Len3610_10655.
